CDP-diacylglycerol biosynthesis in Psilocybe cyanescens

Class: Phospholipid metabolism. Proteins placed by automatic annotation (unreviewed entries).

Sub-pathway: CDP-diacylglycerol from sn-glycerol 3-phosphate
Step 3 of 3: phosphatidate cytidylyltransferase (EC 2.7.7.41). Genes: CVT25_005835 (A0A409VLW7)
  a 1,2-diacyl-sn-glycero-3-phosphate + CTP + H(+) = a CDP-1,2-diacyl-sn-glycerol + diphosphate [RHEA:16229]

Not placed at a step:
Other members. Genes: CVT25_012894 (A0A409XLQ9)
